EMBL GEMs Nocardiopsis chromatogenes YIM 90109: Redox Metabolism
Organism: Nocardiopsis chromatogenes YIM 90109
4 reactions and 5 genes.
The model file names no subsystems; reactions are grouped by the subsystem or pathway that their identifiers have in BiGG, VMH, KEGG or MetaCyc, so a group may be only a fragment of its pathway.

1. BMNMSHS
   Mycothiol (reduced) + Bimane -> 2 H+ + Bimane conjugated mycothiol (mtb)  (cytosol)

2. Cys-1D-myo-inositol 2-deoxy-D-glucopyranoside synthase (CIGAMS)
   ATP + L-Cysteine + 1D-myo-inositol 2-deoxy-D-glucopyranoside -> AMP + 2 H+ + Diphosphate + Cys-1D-myo-inositol 2-deoxy-D-glucopyranoside  (cytosol)
   Genes: WP_017624320.1

3. Peroxidase (multiple substrates) (PRDX), EC 1.11.1.7
   Hydrogen peroxide + Methanol -> Formaldehyde + 2 H2O  (cytosol)
   Genes: WP_017626204.1

4. Aldehyde dehydrogenase  formaldehyde  NAD (ALDD1), EC 1.2.1.46
   Formaldehyde + H2O + NAD+ -> Formate + 2 H+ + NADH  (cytosol)
   Genes: WP_017626012.1 or WP_017626931.1 or WP_026123200.1

Genes: WP_017626012.1, WP_017626931.1, WP_026123200.1, WP_017624320.1, WP_017626204.1